Organism: Streptomyces nymphaeiformis. Proteins placed by automatic annotation (unreviewed entries).

Sub-pathway: sn-glycerol 3-phosphate from glycerol
Step 1 of 1: glycerol kinase (EC 2.7.1.30). Genes: glpK (GGE06_006480, A0A7W7U617)
  glycerol + ATP = sn-glycerol 3-phosphate + ADP + H(+) [RHEA:21644]

Pathway: glycerol degradation via glycerol kinase pathway (polyol metabolism) in Streptomyces nymphaeiformis.
